Organism: Rattus norvegicus (translated from human by orthology)
Modification: dephosphorylation

Substrates and sites (the sources may list a subunit or partner of the modifying enzyme):
1. Cdk1: Thr14 [DEPOD, SIGNOR; PMID 8440392, 8617791, 25384584]; Tyr15 [DEPOD, SIGNOR; PMID 8440392, 8617791, 25384584]

Enzyme: A6HQC8